N-acetylmuramate degradation in Avibacterium volantium

Class: Amino-sugar metabolism. Proteins placed by automatic annotation (unreviewed entries).

Member: N-acetylmuramic acid 6-phosphate etherase (EC 4.2.1.126). Genes: murQ (NCTC3438_00418, A0A447SPF0)
  N-acetyl-D-muramate 6-phosphate + H2O = N-acetyl-D-glucosamine 6-phosphate + (R)-lactate [RHEA:26410]
